Pantoea.stewartii_4_model (LanCong07/maize): Reactions with no subsystem
Organism: Pantoea stewartii
86 reactions and 1 gene.

reaction | equation | compartment | EC | gene rule | PMID
Acyl-CoA dehydrogenase (decanoyl-CoA) | Decanoyl-CoA (n-C10:0CoA) + NAD+ -> Trans-Dec-2-enoyl-CoA + H+ + NADH | cytosol | 1.3.99.3 | bin2_fa_2 | -
Acyl-CoA dehydrogenase (dodecanoyl-CoA) | Dodecanoyl-CoA (n-C12:0CoA) + NAD+ -> Trans-Dodec-2-enoyl-CoA + H+ + NADH | cytosol | - | bin2_fa_2 | -
L-alanine-D-glutamate-meso-2,6-diaminoheptanedioate-D-alanine exchange | L-alanine-D-glutamate-meso-2,6-diaminoheptanedioate-D-alanine <-> | extracellular space | - | - | -
L-alanine-D-glutamate-meso-2,6-diaminoheptanedioate exchange | L-alanine-D-glutamate-meso-2,6-diaminoheptanedioate <-> | extracellular space | - | - | -
Acetate exchange | Acetate <-> | extracellular space | - | - | -
N-Acetyl-D-glucosamine exchange | N-Acetyl-D-glucosamine <-> | extracellular space | - | - | -
N-Acetyl-D-mannosamine exchange | N-Acetyl-D-mannosamine <-> | extracellular space | - | - | -
Aminoimidazole riboside exchange | Aminoimidazole-riboside <-> | extracellular space | - | - | -
2-Oxoglutarate exchange | 2-Oxoglutarate <-> | extracellular space | - | - | -
EX_ala_L_thr__L_e | Ala-L-Thr-L <-> | extracellular space | - | - | -
D-Alanyl-D-alanine exchange | D-Alanyl-D-alanine <-> | extracellular space | - | - | -
AMP exchange | AMP <-> | extracellular space | - | - | -
N-Acetyl-D-glucosamine(anhydrous)N-Acetylmuramic acid exchange | N-Acetyl-D-glucosamine(anhydrous)N-Acetylmuramic acid <-> | extracellular space | - | - | -
L-Arginine exchange | L-Arginine <-> | extracellular space | - | - | -
L-Asparagine exchange | L-Asparagine <-> | extracellular space | - | - | -
L-Aspartate exchange | L-Aspartate <-> | extracellular space | - | - | -
Benzoate exchange | Benzoate <-> | extracellular space | - | - | -
Calcium exchange | Calcium <-> | extracellular space | 3.6.3.8 | - | -
Cellobiose exchange | Cellobiose <-> | extracellular space | - | - | -
Cys-Gly exchange | Cys Gly <-> | extracellular space | - | - | -
EX ch4s LPAREN e RPAREN | Methanethiol <-> | extracellular space | - | - | -
Chloride exchange | Chloride <-> | extracellular space | - | - | -
CMP exchange | CMP <-> | extracellular space | - | - | -
CO2 exchange | CO2 <-> | extracellular space | - | - | -
EX coa LPAREN e RPAREN | CoA <-> | extracellular space | - | - | -
Co2+ exchange | Co2+ <-> | extracellular space | - | - | -
Exchange of Creatinine | Creatinine <-> | extracellular space | - | - | -
Cu2+ exchange | Copper <-> | extracellular space | - | - | -
Dihydroxyacetone exchange | Dihydroxyacetone <-> | extracellular space | - | - | -
DTMP exchange | DTMP <-> | extracellular space | - | - | -
Fe2+ exchange | Fe2+ <-> | extracellular space | - | - | -
Fe3+ exchange | Iron (Fe3+) <-> | extracellular space | - | - | -
Ferrypyoverdine  P putida KT2440 specific  exchange | Ferrypyoverdine P putida KT2440 specific <-> | extracellular space | - | - | -
EX fol LPAREN e RPAREN | Folate <-> | extracellular space | - | - | -
EX_fuc_e | L-fuculose <-> | extracellular space | - | - | -
D-Galactose exchange | D-Galactose <-> | extracellular space | - | - | -
D-Glucosamine 6-phosphate exchange | D-Glucosamine 6-phosphate <-> | extracellular space | - | - | -
Glycolaldehyde exchange | Glycolaldehyde <-> | extracellular space | - | - | -
Glycerol exchange | Glycerol <-> | extracellular space | - | - | -
Glycolate exchange | Glycolate <-> | extracellular space | - | - | -
GMP exchange | GMP <-> | extracellular space | - | - | -
H2O exchange | H2O <-> | extracellular space | - | - | -
Hydrogen sulfide exchange | Hydrogen sulfide <-> | extracellular space | - | - | -
H+ exchange | H+ <-> | extracellular space | - | - | -
L-Histidine exchange | L-Histidine <-> | extracellular space | - | - | -
Indole 3 acetaldehyde exchange | Indole 3 acetaldehyde <-> | extracellular space | - | - | -
L-Isoleucine exchange | L-Isoleucine <-> | extracellular space | - | - | -
EX ind3ac LPAREN e RPAREN | Indole 3 acetate <-> | extracellular space | - | - | -
Indole exchange | Indole <-> | extracellular space | - | - | -
K+ exchange | Potassium <-> | extracellular space | - | - | -
D-lactate exchange | D-Lactate <-> | extracellular space | - | - | -
L-Lactate exchange | L-Lactate <-> | extracellular space | - | - | -
Lactose exchange | Lactose <-> | extracellular space | - | - | -
L-Leucine exchange | L-Leucine <-> | extracellular space | - | - | -
EX_lysglugly_e | Lysine-glutamine-glycine tripeptide <-> | extracellular space | - | - | -
Maltohexaose exchange | Maltohexaose <-> | extracellular space | - | - | -
Melibiose exchange | Melibiose <-> | extracellular space | - | - | -
Met L ala L exchange | Met L ala L C8H16N2O3S <-> | extracellular space | - | - | -
Mg exchange | Magnesium <-> | extracellular space | - | - | -
Mn2+ exchange | Manganese <-> | extracellular space | - | - | -
NMN exchange | NMN <-> | extracellular space | - | - | -
Nitrite exchange | Nitrite <-> | extracellular space | - | - | -
O2 exchange | O2 <-> | extracellular space | - | - | -
Octadecanoate (n-C18:0) exchange | Octadecanoate (n-C18:0) <-> | extracellular space | - | - | -
Ornithine exchange | Ornithine <-> | extracellular space | - | - | -
Phosphoenolpyruvate exchange | Phosphoenolpyruvate <-> | extracellular space | - | - | -
L-Phenylalanine exchange | L-Phenylalanine <-> | extracellular space | - | - | -
Phosphate exchange | Phosphate <-> | extracellular space | - | - | -
(R)-Pantothenate exchange | (R)-Pantothenate <-> | extracellular space | - | - | -
Propanal exchange | Propanal <-> | extracellular space | - | - | -
Propanoyl phosphate exchange | Propanoyl phosphate <-> | extracellular space | - | - | -
L-Prolinylglycine exchange | L-Prolinylglycine <-> | extracellular space | - | - | -
Putrescine exchange | Putrescine <-> | extracellular space | - | - | -
Pyoverdine  P putida specific  exchange | Pyoverdine P putida specific <-> | extracellular space | - | - | -
D-Ribose exchange | D-Ribose <-> | extracellular space | - | - | -
Riboflavin exchange | Riboflavin C17H20N4O6 <-> | extracellular space | - | - | -
Succinate exchange | Succinate <-> | extracellular space | - | - | -
Thiamin exchange | Thiamin <-> | extracellular space | - | - | -
Trehalose exchange | Trehalose <-> | extracellular space | - | - | -
L-Tryptophan exchange | L-Tryptophan <-> | extracellular space | - | - | -
L-Tyrosine exchange | L-Tyrosine <-> | extracellular space | - | - | -
EX_uaccg_e | UDP-N-acetyl-3-O-(1-carboxyvinyl)-D-glucosamine <-> | extracellular space | - | - | -
Undecaprenyl phosphate exchange | Undecaprenyl phosphate <-> | extracellular space | - | - | -
L-Valine exchange | L-Valine <-> | extracellular space | - | - | -
Zinc exchange | Zinc <-> | extracellular space | - | - | -
Biomass reaction | 0.000223 10-Formyltetrahydrofolate + 0.513689 L-Alanine + 0.000223 S-Adenosyl-L-methionine + 0.295792 L-Arginine + 0.241055 L-Asparagine + 0.241055 L-Aspartate + 54.1248 ATP + 0.005205 Calcium + 0.005205 Chloride + 0.000576 CoA + 0.0001 Co2+ + 0.133508 CTP + 0.000709 Copper + 0.09158 L-Cysteine + 0.026166 DATP + 0.027017 DCTP + 0.027017 DGTP + 0.026166 DTTP + 0.000223 FAD + 0.006715 Fe2+ + 0.007808 Iron (Fe3+) + 0.26316 L-Glutamine + 0.26316 L-Glutamate + 0.612638 Glycine + 0.215096 GTP + 48.6015 H2O + 0.094738 L-Histidine + 0.290529 L-Isoleucine + 0.195193 Potassium + 0.450531 L-Leucine + 0.343161 L-Lysine + 0.153686 L-Methionine + 0.008675 Magnesium + 0.000223 5,10-Methylenetetrahydrofolate + 0.000691 Manganese + 0.0001 Menaquinol 8 + 0.001831 NAD+ + 0.000447 NADP+ + 0.185265 L-Phenylalanine + 0.221055 L-Proline + 0.000223 Pyridoxal 5'-phosphate + 0.000223 Riboflavin C17H20N4O6 + 0.215792 L-Serine + 0.004338 Sulfate + 0.000223 5,6,7,8-Tetrahydrofolate + 0.000223 Thiamine diphosphate + 0.253687 L-Threonine + 0.056843 L-Tryptophan + 0.137896 L-Tyrosine + 0.1 Undecaprenyl-diphospho-N-acetylmuramoyl-(N-acetylglucosamine)-L-ala-D-glu-meso-2,6-diaminopimeloyl-D-ala-D-ala + 0.144104 UTP + 0.423162 L-Valine + 0.000341 Zinc -> 53.95 ADP + 53.95 H+ + 53.9457 Phosphate + 0.773903 Diphosphate | cytosol | - | - | -